# ATP-dependent chromatin remodeling - Salvelinus namaycush (lake trout)
KEGG pathway snh03082
Organism: Salvelinus namaycush (lake trout) (Eukaryotes > Animals > Fishes > other Teleostei)
Projected from a reference pathway through KEGG orthologs, so not all of it need apply to this organism.
Class: Genetic Information Processing > Chromosome

Genes:
pole3 (120025744): DNA polymerase epsilon subunit 3 [K02326; EC 2.7.7.7]
120061371: ruvB-like 1 [K04499; EC 5.6.2.4]
ruvbl1 (120064556): ruvB-like 1 [K04499; EC 5.6.2.4]
120052608: ubiquitin carboxyl-terminal hydrolase isozyme L5 isoform X1 [K05610; EC 3.4.19.12]
120054955: ubiquitin carboxyl-terminal hydrolase isozyme L5-like isoform X1 [K05610; EC 3.4.19.12]
120038727: actin, cytoplasmic 1-like [K05692]
120041380: actin, non-muscle 6.2 isoform X1 [K05692]
120042723: actin, non-muscle 6.2 isoform X1 [K05692]
120043634: actin, cytoplasmic 1 [K05692]
120019515: histone deacetylase 2 [K06067; EC 3.5.1.98]
120022818: probable histone deacetylase 1-B isoform X1 [K06067; EC 3.5.1.98]
120023599: histone deacetylase 1 isoform X1 [K06067; EC 3.5.1.98]
120027357: probable histone deacetylase 1-B [K06067; EC 3.5.1.98]
120060279: probable histone deacetylase 1-B isoform X1 [K06067; EC 3.5.1.98]
120029556: transformation/transcription domain-associated protein [K08874]
120019089: transcriptional repressor protein YY1-like isoform X1 [K09201]
120023501: transcriptional repressor protein YY1-like [K09201]
120024299: transcriptional repressor protein YY1-like isoform X1 [K09201]
120060092: transcriptional repressor protein YY1-like [K09201]
120023734: histone-binding protein RBBP4 [K10752]
rbbp7 (120051471): histone-binding protein RBBP7 isoform X1 [K10752]
120060260: histone-binding protein RBBP4-like [K10752]
120017612: core histone macro-H2A.2-like [K11251]
120017881: histone H2A [K11251]
120017981: histone H2A [K11251]
120017992: histone H2A [K11251]
120018007: histone H2A [K11251]
120018013: histone H2A [K11251]
120018022: histone H2A [K11251]
120021329: histone H2A.V-like [K11251]
120023348: histone H2A, sperm-like [K11251]
120026301: histone H2A.V [K11251]
120030369: histone H2A.Z [K11251]
120030619: histone H2A-like [K11251]
120031379: histone H2A [K11251]
120037150: histone H2A-like [K11251]
120040362: histone H2A [K11251]
120040363: histone H2A [K11251]
120043992: histone H2A.V [K11251]
120046541: core histone macro-H2A.2-like isoform X1 [K11251]
120049219: histone H2A.Z-like isoform X1 [K11251]
120050546: late histone H2A.2.2 [K11251]
120052892: histone H2A-like [K11251]
120056809: core histone macro-H2A.1 isoform X1 [K11251]
120057383: histone H2AX [K11251]
120063482: histone H2A.V [K11251]
120021369: histone acetyltransferase KAT5-like isoform X1 [K11304; EC 2.3.1.48]
120057258: histone acetyltransferase KAT5-like isoform X1 [K11304; EC 2.3.1.48]
120032051: inhibitor of growth protein 3-like isoform X1 [K11319]
120050042: inhibitor of growth protein 3 [K11319]
120063188: E1A-binding protein p400-like [K11320; EC 5.6.2.-]
ep400 (120065096): E1A-binding protein p400 [K11320; EC 5.6.2.-]
120021105: bromodomain-containing protein 8-like [K11321]
120047965: bromodomain-containing protein 8-like [K11321]
120056634: bromodomain-containing protein 8-like [K11321]
120062453: bromodomain-containing protein 8-like isoform X1 [K11321]
120020402: enhancer of polycomb homolog 1-like isoform X1 [K11322]
120027745: enhancer of polycomb homolog 1-like [K11322]
120051191: enhancer of polycomb homolog 1-like isoform X1 [K11322]
120055861: enhancer of polycomb homolog 1-like isoform X1 [K11322]
120058301: enhancer of polycomb homolog 2-like [K11322]
120064146: enhancer of polycomb homolog 2-like isoform X1 [K11322]
120053654: DNA methyltransferase 1-associated protein 1-like isoform X1 [K11324]
ruvbl2 (120057391): ruvB-like 2 [K11338; EC 5.6.2.3]
120050004: mortality factor 4-like protein 1 isoform X1 [K11339]
120050015: mortality factor 4-like protein 1 isoform X1 [K11339]
120053630: actin-like protein 6A isoform X1 [K11340]
120054396: actin-like protein 6A isoform X1 [K11340]
yeats4 (120032209): YEATS domain-containing protein 4 isoform X1 [K11341]
120059338: MRG/MORF4L-binding protein-like isoform X1 [K11343]
120061464: MRG/MORF4L-binding protein-like [K11343]
120022743: chromatin modification-related protein MEAF6 [K11344]
120027313: chromatin modification-related protein MEAF6-like isoform X1 [K11344]
120044778: methyl-CpG-binding domain protein 2-like [K11590]
120020168: methyl-CpG-binding domain protein 3-like [K11591]
120052435: methyl-CpG-binding domain protein 3-like isoform X1 [K11591]
120054460: methyl-CpG-binding domain protein 3-like isoform X1 [K11591]
120030170: chromodomain-helicase-DNA-binding protein 3-like isoform X1 [K11642; EC 5.6.2.-]
120049682: chromodomain-helicase-DNA-binding protein 3-like [K11642; EC 5.6.2.-]
120022494: chromodomain-helicase-DNA-binding protein 4-like isoform X1 [K11643; EC 5.6.2.-]
120026965: chromodomain-helicase-DNA-binding protein 4-like isoform X1 [K11643; EC 5.6.2.-]
120048587: chromodomain-helicase-DNA-binding protein 4-like isoform X1 [K11643; EC 5.6.2.-]
120048713: chromodomain-helicase-DNA-binding protein 4-like isoform X1 [K11643; EC 5.6.2.-]
120032598: transcription activator BRG1 isoform X1 [K11647; EC 5.6.2.-]
120033917: transcription activator BRG1-like isoform X1 [K11647; EC 5.6.2.-]
120038749: transcription activator BRG1 isoform X1 [K11647; EC 5.6.2.-]
120021578: SWI/SNF-related matrix-associated actin-dependent regulator of chromatin subfamily B member 1-like isoform X1 [K11648]
120026060: SWI/SNF-related matrix-associated actin-dependent regulator of chromatin subfamily B member 1-A isoform X1 [K11648]
120060419: SWI/SNF-related matrix-associated actin-dependent regulator of chromatin subfamily B member 1 [K11648]
120022155: SWI/SNF complex subunit SMARCC1-like isoform X1 [K11649]
120030819: SWI/SNF complex subunit SMARCC1-like isoform X1 [K11649]
120048427: SWI/SNF complex subunit SMARCC1-like isoform X1 [K11649]
smarcc2 (120061167): SWI/SNF complex subunit SMARCC2 [K11649]
120065182: SWI/SNF complex subunit SMARCC2-like [K11649]
120028024: SWI/SNF-related matrix-associated actin-dependent regulator of chromatin subfamily D member 3-like isoform X1 [K11650]
smarcd2 (120046373): SWI/SNF-related matrix-associated actin-dependent regulator of chromatin subfamily D member 2 [K11650]
120051137: SWI/SNF-related matrix-associated actin-dependent regulator of chromatin subfamily D member 3 isoform X1 [K11650]
120057816: SWI/SNF-related matrix-associated actin-dependent regulator of chromatin subfamily D member 1 [K11650]
120065487: SWI/SNF-related matrix-associated actin-dependent regulator of chromatin subfamily D member 1-like [K11650]
120032499: SWI/SNF-related matrix-associated actin-dependent regulator of chromatin subfamily E member 1-like isoform X1 [K11651]
120034327: SWI/SNF-related matrix-associated actin-dependent regulator of chromatin subfamily E member 1-like isoform X1 [K11651]
120037372: SWI/SNF-related matrix-associated actin-dependent regulator of chromatin subfamily E member 1-like isoform X1 [K11651]
120066184: SWI/SNF-related matrix-associated actin-dependent regulator of chromatin subfamily E member 1-like [K11651]
120019626: AT-rich interactive domain-containing protein 1B-like [K11653]
120022830: AT-rich interactive domain-containing protein 1A-like isoform X1 [K11653]
120023325: AT-rich interactive domain-containing protein 1B-like [K11653]
120023910: AT-rich interactive domain-containing protein 1B-like isoform X1 [K11653]
120026901: AT-rich interactive domain-containing protein 1A-like [K11653]
120031349: AT-rich interactive domain-containing protein 1A-like isoform X1 [K11653]
120048253: AT-rich interactive domain-containing protein 1A-like [K11653]
120059984: AT-rich interactive domain-containing protein 1B-like [K11653]
120034938: SWI/SNF-related matrix-associated actin-dependent regulator of chromatin subfamily A member 5-like [K11654; EC 5.6.2.-]
120035069: SWI/SNF-related matrix-associated actin-dependent regulator of chromatin subfamily A member 5-like [K11654; EC 5.6.2.-]
120023173: bromodomain adjacent to zinc finger domain protein 1A-like isoform X1 [K11655]
120060451: bromodomain adjacent to zinc finger domain protein 1A-like isoform X1 [K11655]
120022154: chromatin accessibility complex protein 1-like [K11656]
120027003: chromatin accessibility complex protein 1-like [K11656]
120018577: remodeling and spacing factor 1-like [K11657]
120029201: remodeling and spacing factor 1-like [K11657]
rsf1b.1 (120043876): remodeling and spacing factor 1 [K11657]
120018291: tyrosine-protein kinase BAZ1B-like isoform X1 [K11658]
120028697: tyrosine-protein kinase BAZ1B-like isoform X1 [K11658]
120023030: metastasis-associated protein MTA1-like [K11660]
120029544: metastasis-associated protein MTA3-like [K11660]
120030379: metastasis-associated protein MTA2-like isoform X1 [K11660]
120046122: metastasis-associated protein MTA3-like [K11660]
mta2 (120049582): metastasis-associated protein MTA2 isoform X1 [K11660]
120060541: metastasis-associated protein MTA1-like [K11660]
120029698: helicase SRCAP-like [K11661; EC 5.6.2.-]
120045375: helicase SRCAP [K11661; EC 5.6.2.-]
actr6 (120066743): actin-related protein 6 [K11662]
znhit1 (120045145): zinc finger HIT domain-containing protein 1 [K11663]
120049231: zinc finger HIT domain-containing protein 1-like [K11663]
vps72a (120022711): vacuolar protein sorting 72 homolog a isoform X1 [K11664]
ino80 (120019403): chromatin-remodeling ATPase INO80 [K11665; EC 5.6.2.-]
120030402: INO80 complex subunit B-like isoform X1 [K11666]
120049741: INO80 complex subunit B-like isoform X1 [K11666]
120031475: INO80 complex subunit C-like [K11667]
120035358: INO80 complex subunit C-like [K11667]
120058268: INO80 complex subunit D-like [K11668]
120064123: INO80 complex subunit D-like [K11668]
ino80e (120047666): INO80 complex subunit E [K11669]
120030813: TCF3 fusion partner homolog [K11670]
120048729: TCF3 fusion partner homolog isoform X1 [K11670]
nfrkb (120021796): nuclear factor related to kappa-B-binding protein isoform X1 [K11671]
120057272: nuclear factor related to kappa-B-binding protein-like isoform X1 [K11671]
actr5 (120058978): actin-related protein 5 [K11672]
actr8 (120061281): actin-related protein 8 isoform X1 [K11673]
120062026: microspherule protein 1-like [K11674]
120065262: microspherule protein 1-like [K11674]
120024862: bromodomain-containing protein 7-like isoform X1 [K11723]
120048030: bromodomain-containing protein 7-like [K11723]
smarca1 (120045094): probable global transcription activator SNF2L1 [K11727; EC 5.6.2.-]
120057171: SWI/SNF-related matrix-associated actin-dependent regulator of chromatin subfamily A member 5-like [K11727; EC 5.6.2.-]
120032373: nucleosome-remodeling factor subunit BPTF-like [K11728]
120034005: nucleosome-remodeling factor subunit BPTF-like [K11728]
120039023: nucleosome-remodeling factor subunit BPTF-like [K11728]
120065564: nucleosome-remodeling factor subunit BPTF-like [K11728]
120061528: LOW QUALITY PROTEIN: protein polybromo-1-like [K11757]
120062927: protein polybromo-1-like [K11757]
120065330: protein polybromo-1-like isoform X1 [K11757]
120031995: AT-rich interactive domain-containing protein 2-like [K11765]
120049987: AT-rich interactive domain-containing protein 2-like isoform X1 [K11765]
120021377: zinc finger protein ubi-d4-like isoform X1 [K13196]
120047933: zinc finger protein ubi-d4-like isoform X1 [K13196]
120056601: zinc finger protein ubi-d4-like isoform X1 [K13196]
120062423: zinc finger protein ubi-d4-like isoform X1 [K13196]
120059484: bromodomain adjacent to zinc finger domain protein 2A-like [K15224]
120061305: bromodomain adjacent to zinc finger domain protein 2A-like isoform X1 [K15224]
120020310: protein SSXT-like isoform X1 [K15623]
120055944: protein SSXT-like isoform X1 [K15623]
120059492: calcium-responsive transactivator-like isoform X1 [K15623]
brd9 (120031175): bromodomain-containing protein 9 isoform X1 [K22184]
phf10 (120029622): PHD finger protein 10 [K22197]
120046823: PHD finger protein 10-like [K22197]
120018643: zinc finger protein neuro-d4-like [K22198]
120023450: zinc finger protein DPF3-like isoform X1 [K22198]
dpf1 (120028986): zinc finger protein neuro-d4 [K22198]
dpf3 (120039371): zinc finger protein DPF3 [K22198]
120060224: zinc finger protein DPF3-like [K22198]
120020131: transcriptional repressor p66 alpha-like isoform X1 [K23194]
120022769: transcriptional repressor p66-beta-like [K23194]
120027485: transcriptional repressor p66-beta-like [K23194]
120031200: transcriptional repressor p66-beta-like [K23194]
120048472: transcriptional repressor p66-beta-like isoform X1 [K23194]
120053794: transcriptional repressor p66-alpha-like isoform X1 [K23194]
120054755: transcriptional repressor p66-alpha-like isoform X1 [K23194]
120056013: transcriptional repressor p66 alpha-like isoform X1 [K23194]
phf6 (120062459): PHD finger protein 6 [K23310]
120064299: uncharacterized protein LOC120064299 isoform X1 [K23310]
120030322: chromatin complexes subunit BAP18-like isoform X1 [K23406]
120049800: chromatin complexes subunit BAP18-like isoform X1 [K23406]
bacc1 (120057101): chromatin complexes subunit BAP18 [K23406]
120021914: B-cell CLL/lymphoma 7 protein family member A-like [K25605]
120025889: B-cell CLL/lymphoma 7 protein family member A-like [K25605]
120028705: B-cell CLL/lymphoma 7 protein family member B-B-like [K25605]
120031023: B-cell CLL/lymphoma 7 protein family member B-A-like [K25605]
120044799: B-cell CLL/lymphoma 7 protein family member A-like [K25605]
120056498: B-cell CLL/lymphoma 7 protein family member B-like isoform X1 [K25605]
120062986: B-cell CLL/lymphoma 7 protein family member A-like isoform X1 [K25605]
120018012: BRD4-interacting chromatin-remodeling complex-associated protein-like [K25612]
120040168: BRD4-interacting chromatin-remodeling complex-associated protein-like [K25612]
bicral (120029660): BRD4-interacting chromatin-remodeling complex-associated protein-like [K25613]
120045338: BRD4-interacting chromatin-remodeling complex-associated protein-like [K25613]
120041984: cat eye syndrome critical region protein 2-like [K25830]
120053283: LOW QUALITY PROTEIN: cat eye syndrome critical region protein 2-like [K25830]
120057759: bromodomain adjacent to zinc finger domain protein 2B-like [K26167]
120064019: bromodomain adjacent to zinc finger domain protein 2B-like [K26167]
120023419: cyclin-dependent kinase 2-associated protein 1-like [K26454]
120026088: cyclin-dependent kinase 2-associated protein 1-like [K26454]
120044957: cyclin-dependent kinase 2-associated protein 1 isoform X1 [K26454]
120034649: cyclin-dependent kinase 2-associated protein 2-like [K26455]
120052811: cyclin-dependent kinase 2-associated protein 2-like isoform X1 [K26455]
